Cobalamin transport and metabolism - Advenella mimigardefordensis
KEGG pathway amim04980
Organism: Advenella mimigardefordensis (Prokaryotes > Bacteria > Betaproteobacteria > Advenella)
Genes are placed on KEGG's reference pathway by orthology. The organism may not use every step.
Class: Organismal Systems > Digestive system

Interactions and regulation (reference wiring, genes placed by orthology)
  Key: -> activation, -| inhibition, => induced expression, =| repressed expression, --- binding, -+- dissociation, ..> indirect effect, -/- lost interaction, ... state change.
  MIM_c05040 [MMAB] -> Cob(II)alamin (binding/association)

Genes
  metH (MIM_c36950): methionine synthase [K00548; EC 2.1.1.13]
  MIM_c05040: ATP:cob(I)alamin adenosyltransferase [K00798; EC 2.5.1.17]
